L-arabinose degradation via L-ribulose in Arthrobacter pityocampae

Class: Carbohydrate degradation. Proteins placed by automatic annotation (unreviewed entries).

Sub-pathway: D-xylulose 5-phosphate from L-arabinose (bacterial route)
Step 1 of 3: L-arabinose isomerase (EC 5.3.1.4). Genes: araA (C4K88_14810, A0A2S5IUJ3)
  beta-L-arabinopyranose = L-ribulose [RHEA:14821]
Step 2 of 3: ribulokinase (EC 2.7.1.16). Genes: araB (C4K88_14820, A0A2S5IUZ3)
  L-ribulose + ATP = L-ribulose 5-phosphate + ADP + H(+) [RHEA:22072]
  D-ribulose + ATP = D-ribulose 5-phosphate + ADP + H(+) [RHEA:17601]
